S-adenosylmethioninamine biosynthesis in Aulographum hederae CBS 113979

Class: Amine and polyamine biosynthesis. Proteins placed by automatic annotation (unreviewed entries).

Other members. Genes: K402DRAFT_323819 (A0A6G1HDK0)
